Cell wall organisation > cutin and suberin > cuticular lipid formation > monoacylglyceryl ester monomer biosynthesis
Ceratophyllum demersum, MapMan bin assignment (PLAZA 5.0)

Identifier: 21.9.1.5
Parent bin: Cell wall organisation > cutin and suberin > cuticular lipid formation
Child terms with annotated genes: Cell wall organisation > cutin and suberin > cuticular lipid formation > monoacylglyceryl ester monomer biosynthesis > cutin sn-glycerol-3-phosphate acyltransferase (3)

Cell wall organisation > cutin and suberin > cuticular lipid formation > monoacylglyceryl ester monomer biosynthesis > cutin sn-glycerol-3-phosphate acyltransferase (3):
- CDE08G0073
- CDE02G1468
- CDE09G1227
